Molybdopterin biosynthesis in Halomicrobium mukohataei DSM 12286

Genome GCF_000023965.1 (Euryarchaeota); 11 of 12 orthologous groups present.

- ModA, ABC-type molybdate transport system, periplasmic component (COG0725): HMUK_RS06705 (WP_015762373.1, 314 aa)
- ModC, ABC-type molybdate transport system, ATPase component (COG4148): HMUK_RS06710 (WP_015762374.1, 237 aa)
- MoaA, GTP 3',8-cyclase MoaA (COG2896; EC 4.1.99.22): HMUK_RS07420 (WP_015762515.1, 348 aa), HMUK_RS12065 (WP_015763450.1, 335 aa)
  GTP + AH2 + S-adenosyl-L-methionine = (8S)-3',8-cyclo-7,8-dihydroguanosine 5'-triphosphate + 5'-deoxyadenosine + L-methionine + A + H(+)
- MoaC, Molybdenum cofactor biosynthesis enzyme MoaC (COG0315; EC 4.6.1.17): HMUK_RS04360 (WP_015761893.1, 156 aa)
  (8S)-3',8-cyclo-7,8-dihydroguanosine 5'-triphosphate = cyclic pyranopterin phosphate + diphosphate
- MoaE, Molybdopterin synthase catalytic subunit MoaE (COG0314; EC 2.8.1.12): HMUK_RS04370 (WP_015761895.1, 274 aa)
  2 [molybdopterin-synthase sulfur-carrier protein]-C-terminal-Gly-aminoethanethioate + cyclic pyranopterin phosphate + H2O = molybdopterin + 2 [molybdopterin-synthase sulfur-carrier protein]-C-terminal Gly-Gly + 2 H(+)
- MoaD, Molybdopterin synthase sulfur carrier subunit MoaD (COG1977; EC 2.8.1.12): HMUK_RS07880 (WP_015762608.1, 90 aa)
  2 [molybdopterin-synthase sulfur-carrier protein]-C-terminal-Gly-aminoethanethioate + cyclic pyranopterin phosphate + H2O = molybdopterin + 2 [molybdopterin-synthase sulfur-carrier protein]-C-terminal Gly-Gly + 2 H(+)
- MobA, Molybdopterin-guanine dinucleotide biosynthesis protein A (COG0746; EC 2.7.7.77): HMUK_RS14370 (WP_015763911.1, 201 aa)
  Mo-molybdopterin + GTP + H(+) = Mo-molybdopterin guanine dinucleotide + diphosphate
- MobB, Molybdopterin-guanine dinucleotide biosynthesis adapter protein (COG1763): HMUK_RS04370 (WP_015761895.1, 274 aa)
- ThiF, Molybdopterin biosynthesis adenylyltransferase (COG0476; EC 2.7.7.80): HMUK_RS01290 (WP_012807809.1, 273 aa)
  [molybdopterin-synthase sulfur-carrier protein]-C-terminal Gly-Gly + ATP + H(+) = [molybdopterin-synthase sulfur-carrier protein]-C-terminal Gly-Gly-AMP + diphosphate
- MoeA, Molybdopterin Mo-transferase (COG0303; EC 2.10.1.1): HMUK_RS04350 (WP_015761891.1, 159 aa), HMUK_RS07675 (WP_126967174.1, 307 aa), HMUK_RS12070 (WP_015763451.1, 404 aa), HMUK_RS12075 (WP_015763452.1, 624 aa)
  adenylyl-molybdopterin + molybdate = Mo-molybdopterin + AMP + H(+)
- MoaB, Molybdopterin adenylyltransferase MoaB/MogA (COG0521; EC 2.7.7.75): HMUK_RS04355 (WP_015761892.1, 183 aa), HMUK_RS06680 (WP_079979650.1, 209 aa)
  molybdopterin + ATP + H(+) = adenylyl-molybdopterin + diphosphate
Not found in this genome: ModB (COG4149)
